Organism: Fregetta grallaria. Proteins placed by automatic annotation (unreviewed entries).

Member: alpha-1,3-mannosyl-glycoprotein 2-beta-N-acetylglucosaminyltransferase (EC 2.4.1.101). Genes: Mgat1 (FREGRA_R14858, A0A7L3ZF03)
  N(4)-(alpha-D-Man-(1->3)-[alpha-D-Man-(1->3)-[alpha-D-Man-(1->6)]-alpha-D-Man-(1->6)]-beta-D-Man-(1->4)-beta-D-GlcNAc-(1->4)-beta-D-GlcNAc)-L-asparaginyl-[protein] (N-glucan mannose isomer 5A1,2) + UDP-N-acetyl-alpha-D-glucosamine = N(4)-{beta-D-GlcNAc-(1->2)-alpha-D-Man-(1->3)-[alpha-D-Man-(1->3)-[alpha-D-Man-(1->6)]-alpha-D-Man-(1->6)]-beta-D-Man-(1->4)-beta-D-GlcNAc-(1->4)-beta-D-GlcNAc}-L-asparaginyl-[protein] + UDP + H(+) [RHEA:11456]
Member: glycoprotein 6-alpha-L-fucosyltransferase (EC 2.4.1.68). Genes: Fut8 (FREGRA_R14390, A0A7L3Z486)
  N(4)-{beta-D-GlcNAc-(1->2)-alpha-D-Man-(1->3)-[beta-D-GlcNAc-(1->2)-alpha-D-Man-(1->6)]-beta-D-Man-(1->4)-beta-D-GlcNAc-(1->4)-beta-D-GlcNAc}-L-asparaginyl-[protein] + GDP-beta-L-fucose = an N(4)-{beta-D-GlcNAc-(1->2)-alpha-D-Man-(1->3)-[beta-D-GlcNAc-(1->2)-alpha-D-Man-(1->6)]-beta-D-Man-(1->4)-beta-D-GlcNAc-(1->4)-[alpha-L-Fuc-(1->6)]-beta-D-GlcNAc}-L-asparaginyl-[protein] + GDP + H(+) [RHEA:12985]
Member: UDP-N-acetylglucosamine--dolichyl-phosphate N-acetylglucosaminephosphotransferase (EC 2.7.8.15). Genes: Dpagt1 (FREGRA_R04719, A0A7L3Z5L8)
  a di-trans,poly-cis-dolichyl phosphate + UDP-N-acetyl-alpha-D-glucosamine = an N-acetyl-alpha-D-glucosaminyl-diphospho-di-trans,poly-cis-dolichol + UMP [RHEA:13289]
Member: dolichyldiphosphatase (EC 3.6.1.43). Genes: Dolpp1 (FREGRA_R11785, A0A7L3YQI8)
  a di-trans,poly-cis-dolichyl diphosphate + H2O = a di-trans,poly-cis-dolichyl phosphate + phosphate + H(+) [RHEA:14385]
Member: xylosylprotein 4-beta-galactosyltransferase (EC 2.4.1.133). Genes: B4galt7 (FREGRA_R04653, A0A7L3YE63)
  3-O-(beta-D-xylosyl)-L-seryl-[protein] + UDP-alpha-D-galactose = 3-O-(beta-D-galactosyl-(1->4)-beta-D-xylosyl)-L-seryl-[protein] + UDP + H(+) [RHEA:15297]
Member: N-acetylgalactosaminide beta-1,3-galactosyltransferase (EC 2.4.1.122). Genes: C1galt1 (FREGRA_R00847, A0A7L3YJQ5)
  an N-acetyl-alpha-D-galactosaminyl derivative + UDP-alpha-D-galactose = a beta-D-galactosyl-(1->3)-N-acetyl-alpha-D-galactosaminyl derivative + UDP + H(+) [RHEA:15621]
Member: alpha-1,6-mannosyl-glycoprotein 6-beta-N-acetylglucosaminyltransferase (EC 2.4.1.155). Genes: Mgat5b (FREGRA_R02347, A0A7L3YKH9), Mgat5_1 (FREGRA_R04187, A0A7L3YYQ1)
  N(4)-{beta-D-GlcNAc-(1->2)-[beta-D-GlcNAc-(1->4)]-alpha-D-Man-(1->3)-[beta-D-GlcNAc-(1->2)-alpha-D-Man-(1->6)]-beta-D-Man-(1->4)-beta-D-GlcNAc-(1->4)-beta-D-GlcNAc}-L-asparaginyl-[protein] + UDP-N-acetyl-alpha-D-glucosamine = N(4)-{beta-D-GlcNAc-(1->2)-[beta-D-GlcNAc-(1->4)]-alpha-D-Man-(1->3)-[beta-D-GlcNAc-(1->2)-[beta-D-GlcNAc-(1->6)]-alpha-D-Man-(1->6)]-beta-D-Man-(1->4)-beta-D-GlcNAc-(1->4)-beta-D-GlcNAc}-L-asparaginyl-[protein] + UDP + H(+) [RHEA:16921]
Member: N-acetyllactosamine synthase (EC 2.4.1.90). Genes: B4galt2_1 (FREGRA_R07790, A0A7L3YIJ6), B4galt2_0 (FREGRA_R07789, A0A7L3YIT3), B4galt4 (FREGRA_R12481, A0A7L3YKV1), B4galt1 (FREGRA_R12131, A0A7L3YPE9)
  N-acetyl-D-glucosamine + UDP-alpha-D-galactose = beta-D-galactosyl-(1->4)-N-acetyl-D-glucosamine + UDP + H(+) [RHEA:17745]
Member: N-acetyllactosamine synthase (EC 2.4.1.90); neolactotriaosylceramide beta-1,4-galactosyltransferase (EC 2.4.1.275); beta-N-acetylglucosaminylglycopeptide beta-1,4-galactosyltransferase (EC 2.4.1.38). Genes: B4galt3_1 (FREGRA_R02735, A0A7L3ZC70)
  N-acetyl-D-glucosamine + UDP-alpha-D-galactose = beta-D-galactosyl-(1->4)-N-acetyl-D-glucosamine + UDP + H(+) [RHEA:17745]
  a beta-D-GlcNAc-(1->3)-beta-D-Gal-(1->4)-beta-D-Glc-(1<->1)-Cer(d18:1(4E)) + UDP-alpha-D-galactose = a neolactoside nLc4Cer(d18:1(4E)) + UDP + H(+) [RHEA:31499]
  an N-acetyl-beta-D-glucosaminyl derivative + UDP-alpha-D-galactose = a beta-D-galactosyl-(1->4)-N-acetyl-beta-D-glucosaminyl derivative + UDP + H(+) [RHEA:22932]
  a beta-D-glucosylceramide + UDP-alpha-D-galactose = a beta-D-galactosyl-(1->4)-beta-D-glucosyl-(1<->1)-ceramide + UDP + H(+) [RHEA:62552]
  a neolactoside IV(3)-beta-GlcNAc-nLc4Cer + UDP-alpha-D-galactose = a neolactoside nLc6Cer + UDP + H(+) [RHEA:62548]
Member: dolichyl-diphosphooligosaccharide--protein glycotransferase (EC 2.4.99.18). Genes: Stt3b_0 (FREGRA_R13878, A0A7L3YGX0), Stt3a (FREGRA_R13723, A0A7L3Z9G8), Stt3b_1 (FREGRA_R01456, A0A7L3ZAP7)
  a di-trans,poly-cis-dolichyl diphosphooligosaccharide + L-asparaginyl-[protein] = N(4)-(oligosaccharide-(1->4)-N-acetyl-beta-D-glucosaminyl-(1->4)-N-acetyl-beta-D-glucosaminyl)-L-asparaginyl-[protein] + a di-trans,poly-cis-dolichyl diphosphate + H(+) [RHEA:22980]
Member: galactosylgalactosylxylosylprotein 3-beta-glucuronosyltransferase (EC 2.4.1.135). Genes: B3gat1_0 (FREGRA_R00508, A0A7L3YGR5), B3gat1_1 (FREGRA_R06559, A0A7L3YU24), B3gat2 (FREGRA_R08203, A0A7L3YYI9)
  3-O-(beta-D-galactosyl-(1->3)-beta-D-galactosyl-(1->4)-beta-D-xylosyl)-L-seryl-[protein] + UDP-alpha-D-glucuronate = 3-O-(beta-D-GlcA-(1->3)-beta-D-Gal-(1->3)-beta-D-Gal-(1->4)-beta-D-Xyl)-L-seryl-[protein] + UDP + H(+) [RHEA:24168]
Member: GDP-Man:Man3GlcNAc2-PP-dolichol alpha-1,2-mannosyltransferase (EC 2.4.1.131). Genes: Alg11 (FREGRA_R06604, A0A7L3YFI2)
  an alpha-D-Man-(1->3)-[alpha-D-Man-(1->6)]-beta-D-Man-(1->4)-beta-D-GlcNAc-(1->4)-alpha-D-GlcNAc-diphospho-di-trans,poly-cis-dolichol + 2 GDP-alpha-D-mannose = an alpha-D-Man-(1->2)-alpha-D-Man-(1->2)-alpha-D-Man-(1->3)-[alpha-D-Man-(1->6)]-beta-D-Man-(1->4)-beta-D-GlcNAc-(1->4)-alpha-D-GlcNAc-diphospho-di-trans,poly-cis-dolichol + 2 GDP + 2 H(+) [RHEA:29523]
Member: dolichyl-P-Man:Man7GlcNAc2-PP-dolichol alpha-1,6-mannosyltransferase (EC 2.4.1.260). Genes: Alg12 (FREGRA_R12671, A0A7L3YWX4)
  an alpha-D-Man-(1->2)-alpha-D-Man-(1->2)-alpha-D-Man-(1->3)-[alpha-D-Man-(1->2)-alpha-D-Man-(1->3)-alpha-D-Man-(1->6)]-beta-D-Man-(1->4)-beta-D-GlcNAc-(1->4)-alpha-D-GlcNAc-diphospho-di-trans,poly-cis-dolichol + a di-trans,poly-cis-dolichyl beta-D-mannosyl phosphate = an alpha-D-Man-(1->2)-alpha-D-Man-(1->2)-alpha-D-Man-(1->3)-[alpha-D-Man-(1->2)-alpha-D-Man-(1->3)-[alpha-D-Man-(1->6)]-alpha-D-Man-(1->6)]-beta-D-Man-(1->4)-beta-D-GlcNAc-(1->4)-alpha-D-GlcNAc-diphospho-di-trans,poly-cis-dolichol + a di-trans,poly-cis-dolichyl phosphate + H(+) [RHEA:29535]
Member: dolichyl-P-Glc:Man9GlcNAc2-PP-dolichol alpha-1,3-glucosyltransferase (EC 2.4.1.267). Genes: Alg6 (FREGRA_R10202, A0A7L3Z8R1)
  an alpha-D-Man-(1->2)-alpha-D-Man-(1->2)-alpha-D-Man-(1->3)-[alpha-D-Man-(1->2)-alpha-D-Man-(1->3)-[alpha-D-Man-(1->2)-alpha-D-Man-(1->6)]-alpha-D-Man-(1->6)]-beta-D-Man-(1->4)-beta-D-GlcNAc-(1->4)-alpha-D-GlcNAc-diphospho-di-trans,poly-cis-dolichol + a di-trans,poly-cis-dolichyl beta-D-glucosyl phosphate = an alpha-D-Glc-(1->3)-alpha-D-Man-(1->2)-alpha-D-Man-(1->2)-alpha-D-Man-(1->3)-[alpha-D-Man-(1->2)-alpha-D-Man-(1->3)-[alpha-D-Man-(1->2)-alpha-D-Man-(1->6)]-alpha-D-Man-(1->6)]-beta-D-Man-(1->4)-beta-D-GlcNAc-(1->4)-alpha-D-GlcNAc-diphospho-di-trans,poly-cis-dolichol + a di-trans,poly-cis-dolichyl phosphate + H(+) [RHEA:30635]
Member: glucosylceramide beta-1,4-galactosyltransferase (EC 2.4.1.274). Genes: B4galt5 (FREGRA_R12248, A0A7L3YGQ3), B4galt6 (FREGRA_R05704, A0A7L3ZCZ3)
  a beta-D-glucosyl-(1<->1')-N-acylsphing-4-enine + UDP-alpha-D-galactose = a beta-D-Gal-(1->4)-beta-D-Glc-(1<->1)-Cer(d18:1(4E)) + UDP + H(+) [RHEA:31495]
Member: protein O-mannose beta-1,4-N-acetylglucosaminyltransferase (EC 2.4.1.312). Genes: Pomgnt2 (FREGRA_R02947, A0A7L3Z916)
  3-O-(alpha-D-mannosyl)-L-threonyl-[protein] + UDP-N-acetyl-alpha-D-glucosamine = 3-O-(N-acetyl-beta-D-glucosaminyl-(1->4)-alpha-D-mannosyl)-L-threonyl-[protein] + UDP + H(+) [RHEA:37663]
Member: polypeptide N-acetylgalactosaminyltransferase (EC 2.4.1.41). Genes: Galnt16 (FREGRA_R04997, A0A7L3YC44), Galnt10 (FREGRA_R11739, A0A7L3YDR3), Galnt11 (FREGRA_R09705, A0A7L3YIY9), Galnt7 (FREGRA_R07221, A0A7L3YPM6), Galnt3 (FREGRA_R11408, A0A7L3Z5W8)
  L-threonyl-[protein] + UDP-N-acetyl-alpha-D-galactosamine = a 3-O-[N-acetyl-alpha-D-galactosaminyl]-L-threonyl-[protein] + UDP + H(+) [RHEA:52424]
  L-seryl-[protein] + UDP-N-acetyl-alpha-D-galactosamine = a 3-O-[N-acetyl-alpha-D-galactosaminyl]-L-seryl-[protein] + UDP + H(+) [RHEA:23956]
Member: dolichyl-phosphate-mannose--protein mannosyltransferase (EC 2.4.1.109). Genes: Pomt1 (FREGRA_R10372, A0A7L3YG41)
  a di-trans,poly-cis-dolichyl beta-D-mannosyl phosphate + L-threonyl-[protein] = 3-O-(alpha-D-mannosyl)-L-threonyl-[protein] + a di-trans,poly-cis-dolichyl phosphate + H(+) [RHEA:53396]
  a di-trans,poly-cis-dolichyl beta-D-mannosyl phosphate + L-seryl-[protein] = 3-O-(alpha-D-mannosyl)-L-seryl-[protein] + a di-trans,poly-cis-dolichyl phosphate + H(+) [RHEA:17377]
Member: D-ribitol-5-phosphate cytidylyltransferase (EC 2.7.7.40). Genes: Ispd (FREGRA_R03653, A0A7L3YHZ0)
  D-ribose 5-phosphate + CTP + H(+) = CDP-D-ribose + diphosphate [RHEA:53872]
  D-ribitol 5-phosphate + CTP + H(+) = CDP-L-ribitol + diphosphate [RHEA:12456]
  D-ribulose 5-phosphate + CTP + H(+) = CDP-D-ribulose + diphosphate [RHEA:53612]
Member. Genes: Pomgnt1 (FREGRA_R00053, A0A7L3YF66)
  3-O-(alpha-D-mannosyl)-L-threonyl-[protein] + UDP-N-acetyl-alpha-D-glucosamine = 3-O-(N-acetyl-beta-D-glucosaminyl-(1->2)-alpha-D-mannosyl)-L-threonyl-[protein] + UDP + H(+) [RHEA:54128]
Member. Genes: Fut7 (FREGRA_R03765, A0A7L3Z275)
  an N-acetyl-alpha-neuraminyl-(2->3)-beta-D-galactosyl-(1->4)-N-acetyl-beta-D-glucosaminyl derivative + GDP-beta-L-fucose = an alpha-Neu5Ac-(2->3)-beta-D-Gal-(1->4)-[alpha-L-Fuc-(1->3)]-beta-D-GlcNAc derivative + GDP + H(+) [RHEA:56076]
Member: 4-galactosyl-N-acetylglucosaminide 3-alpha-L-fucosyltransferase (EC 2.4.1.152); 3-galactosyl-N-acetylglucosaminide 4-alpha-L-fucosyltransferase (EC 2.4.1.65). Genes: Fut6 (FREGRA_R02467, A0A7L3Z2N5)
  an N-acetyl-alpha-neuraminyl-(2->3)-beta-D-galactosyl-(1->4)-N-acetyl-beta-D-glucosaminyl derivative + GDP-beta-L-fucose = an alpha-Neu5Ac-(2->3)-beta-D-Gal-(1->4)-[alpha-L-Fuc-(1->3)]-beta-D-GlcNAc derivative + GDP + H(+) [RHEA:56076]
  a beta-D-galactosyl-(1->4)-N-acetyl-beta-D-glucosaminyl derivative + GDP-beta-L-fucose = a beta-D-galactosyl-(1->4)-[alpha-L-fucosyl-(1->3)]-N-acetyl-beta-D-glucosaminyl derivative + GDP + H(+) [RHEA:14257]
  an alpha-Neu5Ac-(2->3)-beta-D-Gal-(1->4)-beta-D-GlcNAc-(1->3)-beta-D-Gal-(1->4)-[alpha-L-Fuc-(1->3)]-beta-D-GlcNAc derivative + GDP-beta-L-fucose = an alpha-Neu5Ac-(2->3)-beta-D-Gal-(1->4)-[alpha-L-Fuc-(1->3)]-beta-D-GlcNAc-(1->3)-beta-D-Gal-(1->4)-[alpha-L-Fuc-(1->3)]-beta-D-GlcNAc derivative + GDP + H(+) [RHEA:52864]
  beta-D-galactosyl-(1->4)-N-acetyl-D-glucosamine + GDP-beta-L-fucose = beta-D-galactosyl-(1->4)-[alpha-L-fucosyl-(1->3)]-N-acetyl-D-glucosamine + GDP + H(+) [RHEA:62824]
  a beta-D-galactosyl-(1->3)-N-acetyl-beta-D-glucosaminyl derivative + GDP-beta-L-fucose = a beta-D-galactosyl-(1->3)-[alpha-L-fucosyl-(1->4)]-N-acetyl-beta-D-glucosaminyl derivative + GDP + H(+) [RHEA:23628]
  an alpha-Neu5Ac-(2->3)-beta-D-Gal-(1->3)-D-GlcNAc derivative + GDP-beta-L-fucose = an alpha-Neu5Ac-(2->3)-beta-D-Gal-(1->3)-[alpha-L-Fuc-(1->4)]-beta-D-GlcNAc derivative + GDP + H(+) [RHEA:62904]
Member: 4-galactosyl-N-acetylglucosaminide 3-alpha-L-fucosyltransferase (EC 2.4.1.152). Genes: Fut9 (FREGRA_R14785, A0A7L3YZZ4)
  an N-acetyl-alpha-neuraminyl-(2->3)-beta-D-galactosyl-(1->4)-N-acetyl-beta-D-glucosaminyl derivative + GDP-beta-L-fucose = an alpha-Neu5Ac-(2->3)-beta-D-Gal-(1->4)-[alpha-L-Fuc-(1->3)]-beta-D-GlcNAc derivative + GDP + H(+) [RHEA:56076]
  a beta-D-galactosyl-(1->4)-N-acetyl-beta-D-glucosaminyl derivative + GDP-beta-L-fucose = a beta-D-galactosyl-(1->4)-[alpha-L-fucosyl-(1->3)]-N-acetyl-beta-D-glucosaminyl derivative + GDP + H(+) [RHEA:14257]
  an alpha-Neu5Ac-(2->3)-beta-D-Gal-(1->4)-beta-D-GlcNAc-(1->3)-beta-D-Gal-(1->4)-beta-D-GlcNAc derivative + GDP-beta-L-fucose = an alpha-Neu5Ac-(2->3)-beta-D-Gal-(1->4)-beta-D-GlcNAc-(1->3)-beta-D-Gal-(1->4)-[alpha-L-Fuc-(1->3)]-beta-D-GlcNAc derivative + GDP + H(+) [RHEA:68044]
  a neolactoside nLc4Cer + GDP-beta-L-fucose = a neolactoside III(3)-alpha-Fuc-nLc4Cer + GDP + H(+) [RHEA:48376]
  alpha-N-glycoloylneuraminosyl-(2->3)-beta-D-galactosyl-(1->4)-N-acetyl-beta-D-glucosaminyl-(1->3)-beta-D-galactosyl-(1->4)-N-acetyl-beta-D-glucosaminyl-(1->3)-beta-D-galactosyl-(1->4)-beta-D-glucosyl-(1<->1')-ceramide + GDP-beta-L-fucose = alpha-N-glycoloylneuraminosyl-(2->3)-beta-D-galactosyl-(1->4)-N-acetyl-beta-D-glucosaminyl-(1->3)-beta-D-galactosyl-(1->4)-[alpha-L-fucosyl-(1->3)]-N-acetyl-beta-D-glucosaminyl-(1->3)-beta-D-galactosyl-(1->4)-beta-D-glucosyl-(1<->1')-ceramide + GDP + H(+) [RHEA:48388]
  alpha-D-galactosyl-(1->3)-beta-D-galactosyl-(1->4)-N-acetyl-beta-D-glucosaminyl-(1->3)-beta-D-galactosyl-(1->4)-beta-D-glucosyl-(1<->1')-ceramide + GDP-beta-L-fucose = a neolactoside IV(3)-alpha-Gal,III(3)-alpha-Fuc-nLc4Cer + GDP + H(+) [RHEA:48380]
  an alpha-L-Fuc-(1->2)-beta-D-Gal-(1->4)-beta-D-GlcNAc derivative + GDP-beta-L-fucose = an alpha-L-Fuc-(1->2)-beta-D-Gal-(1->4)-[alpha-L-Fuc-(1->3)]-beta-D-GlcNAc derivative + GDP + H(+) [RHEA:77191]
  beta-D-Gal-(1->4)-beta-D-GlcNAc-(1->3)-beta-D-Gal-(1->4)-D-Glc + GDP-beta-L-fucose = beta-D-Gal-(1->4)-[alpha-L-Fuc-(1->3)]-beta-D-GlcNAc-(1->3)-beta-D-Gal-(1->4)-D-Glc + GDP + H(+) [RHEA:77187]
Member. Genes: Uggt1 (FREGRA_R00181, A0A7L3YJC2)
  N(4)-(alpha-D-Man-(1->2)-alpha-D-Man-(1->2)-alpha-D-Man-(1->3)-[alpha-D-Man-(1->2)-alpha-D-Man-(1->3)-[alpha-D-Man-(1->2)-alpha-D-Man-(1->6)]-alpha-D-Man-(1->6)]-beta-D-Man-(1->4)-beta-D-GlcNAc-(1->4)-beta-D-GlcNAc)-L-asparaginyl-[protein] (N-glucan mannose isomer 9A1,2,3B1,2,3) + UDP-alpha-D-glucose = N(4)-(alpha-D-Glc-(1->3)-alpha-D-Man-(1->2)-alpha-D-Man-(1->2)-alpha-D-Man-(1->3)-[alpha-D-Man-(1->2)-alpha-D-Man-(1->3)-[alpha-D-Man-(1->2)-alpha-D-Man-(1->6)]-alpha-D-Man-(1->6)]-beta-D-Man-(1->4)-beta-D-GlcNAc-(1->4)-beta-D-GlcNAc)-L-asparaginyl-[protein] + UDP + H(+) [RHEA:61304]
Member: peptide-O-fucosyltransferase (EC 2.4.1.221). Genes: Fut10 (FREGRA_R01359, A0A7L3Z7C3)
  L-seryl-[protein] + GDP-beta-L-fucose = 3-O-(alpha-L-fucosyl)-L-seryl-[protein] + GDP + H(+) [RHEA:63644]
  L-threonyl-[protein] + GDP-beta-L-fucose = 3-O-(alpha-L-fucosyl)-L-threonyl-[protein] + GDP + H(+) [RHEA:70491]
Member: peptide-O-fucosyltransferase (EC 2.4.1.221). Genes: Fut11 (FREGRA_R11860, A0A7L3YET5), Pofut1 (FREGRA_R13149, A0A7L3YN62)
  L-threonyl-[protein] + GDP-beta-L-fucose = 3-O-(alpha-L-fucosyl)-L-threonyl-[protein] + GDP + H(+) [RHEA:70491]
  L-seryl-[protein] + GDP-beta-L-fucose = 3-O-(alpha-L-fucosyl)-L-seryl-[protein] + GDP + H(+) [RHEA:63644]
Member: polyprenal reductase (EC 1.3.1.94); 3-oxo-5alpha-steroid 4-dehydrogenase (NADP(+)) (EC 1.3.1.22). Genes: Srd5a3 (FREGRA_R13937, A0A7L3YQW3)
  a di-trans,poly-cis-dolichal + NADP(+) = a di-trans,poly-cis-polyprenal + NADPH + H(+) [RHEA:80727]
  androst-4-ene-3,17-dione + NADPH + H(+) = 5alpha-androstan-3,17-dione + NADP(+) [RHEA:50816]
  17beta-hydroxy-5alpha-androstan-3-one + NADP(+) = testosterone + NADPH + H(+) [RHEA:50820]
  a 3-oxo-5alpha-steroid + NADP(+) = a 3-oxo-Delta(4)-steroid + NADPH + H(+) [RHEA:54384]
Other members. Genes: Ostc (FREGRA_R00375, A0A7L3YBQ3), B4galt3_0 (FREGRA_R00507, A0A7L3YGK9), Pomt2 (FREGRA_R11972, A0A7L3YIX2), Alg8 (FREGRA_R03589, A0A7L3YML7), Ext1 (FREGRA_R12994, A0A7L3YN28), Dpm2 (FREGRA_R06507, A0A7L3YNH7), Galnt9 (FREGRA_R07144, A0A7L3YPW4), Galnt14 (FREGRA_R11143, A0A7L3YQE7), Galnt1 (FREGRA_R02460, A0A7L3YR83), Ogt (FREGRA_R08907, A0A7L3YRR2), Tmtc4 (FREGRA_R02778, A0A7L3YSL5), Tmtc1 (FREGRA_R05931, A0A7L3YSW8), Magt1 (FREGRA_R03927, A0A7L3YUM6), Tmtc2 (FREGRA_R13092, A0A7L3YW38), Ddost_0 (FREGRA_R07559, A0A7L3YWA5), Ddost_1 (FREGRA_R15167, A0A7L3YY47), Galnt4 (FREGRA_R14562, A0A7L3YZP8), Rpn2 (FREGRA_R07733, A0A7L3Z2L9), Galnt2 (FREGRA_R07297, A0A7L3Z2R4), Galntl6 (FREGRA_R12885, A0A7L3Z6N9), Alg9 (FREGRA_R11576, A0A7L3Z8D8), Rpn1 (FREGRA_R07293, A0A7L3Z8E2), Galnt6 (FREGRA_R03884, A0A7L3ZAN3), Dad1 (FREGRA_R07237, A0A7L3ZBU7), Dpm3 (FREGRA_R14861, A0A7L3ZJ35)

Pathway: protein glycosylation (protein modification) in Fregetta grallaria.
